A KEGG organism pathway
Organism: Neobacillus phoenicis (Prokaryotes > Bacteria > Bacilli > Neobacillus)
The steps and any description are KEGG's general ones. This genome's genes are matched to them by orthology.
Only part of this genome's gene assignments is listed here.

Reactions:
- L-Selenocystathionine => Selenohomocysteine. L-Selenocystathionine + H2O <=> Selenohomocysteine + Ammonia + Pyruvate (R04941, EC 4.4.1.13). Catalysed by cysteine-S-conjugate beta-lyase: metC (AA0X95_08305).

This pathway is Selenocompound metabolism - Neobacillus phoenicis.
KEGG pathway npg00450
Class: Metabolism > Metabolism of other amino acids
